Carbohydrate-active enzymes of one genome, by CAZy family (JGI protein ids).
Glycoside Hydrolases (GH) in 173 proteins; GlycosylTransferases (GT) in 81 proteins; Polysaccharide Lyases (PL) in 3 proteins; Carbohydrate Esterases (CE) in 26 proteins; Auxiliary Activitys (AA) in 74 proteins; Carbohydrate-Binding Modules (CBM) in 68 proteins

GH1 (2): 405281; 463907
GH2 (2): 481770; 465688
GH3 (7): 471947; 466223; 521584; 467792; 396230; 482528; 455313
GH5 (12): 455230; 461693; 469190; 493736; 497774; 519937; 491132; 496041; 482910; 480008; 477134; 460738
GH6 (1): 397208
GH7 (3): 448430; 496388; 494208
GH10 (3): 407711; 284670; 488501
GH11 (4): 492572; 392456; 466771; 415610
GH12 (2): 476851; 396197
GH13 (2): 521324; 469532
GH13+GH133 (1): 489206
GH15+CBM20 (1): 471757
GH16 (15): 463193; 410025; 468191; 375650; 455676; 385863; 330214; 98161; 491677; 481547; 408711; 406789; 389665; 471756; 399406
GH17 (6): 472968; 252022; 467149; 474292; 467153; 473912
GH18 (6): 462207; 492186; 414625; 427641; 471225; 458352
GH18+CBM18 (1): 525844
GH20 (2): 394331; 466587
GH24 (1): 304699
GH27 (2): 493373; 453349
GH28 (1): 460643
GH30 (2): 475684; 402924
GH31 (4): 465055; 489684; 431114; 409352
GH33 (1): 474904
GH36 (1): 435381
GH37 (2): 409890; 492830
GH38 (1): 464393
GH43 (5): 472038; 495247; 466034; 397757; 441762
GH43+CBM35 (1): 439751
GH43+CBM6 (1): 484286
GH43+CBM91 (3): 462098; 302037; 521960
GH45 (3): 399834; 464107; 475727
GH45+CBM1+CBM1 (1): 413236
GH47 (7): 476359; 463329; 476224; 15195; 471404; 407954; 465742
GH51 (2): 411070; 521049
GH53 (1): 468387
GH55 (3): 467045; 457204; 465956
GH62 (2): 462859; 468508
GH63 (2): 452330; 478805
GH64 (1): 471502
GH65+CBMnc (2): 403205; 518749
GH67 (1): 434162
GH71 (1): 294931
GH72 (4): 194235; 228574; 466655; 412862
GH72+CBM43 (2): 463652; 458380
GH76 (3): 468336; 398484; 459833
GH79 (1): 484062
GH81 (2): 479701; 259180
GH85 (1): 470345
GH92 (2): 527820; 471577
GH93 (2): 431013; 466797
GH94 (1): 132224
GH114 (2): 118396; 393080
GH114+CBM1 (1): 186979
GH115 (2): 457846; 402574
GH125 (3): 470846; 403758; 461040
GH128 (3): 529425; 470766; 496656
GH131 (1): 424358
GH132 (1): 90142
GH135 (3): 302712; 118471; 456036
GH152 (1): 517872
GH154 (1): 402164
GHnc (4): 409911; 433566; 399713; 475696
GHnc+CBM50 (1): 421250
GT1 (5): 471766; 479738; 496675; 469325; 404035
GT2 (11): 495638; 503467; 465403; 471099; 401976; 491876; 475760; 467427; 474380; 485463; 456155
GT3 (1): 411056
GT4 (5): 474961; 474008; 447009; 474868; 475533
GT8 (4): 463569; 459137; 471937; 466387
GT15 (3): 515468; 448356; 465151
GT20 (3): 278021; 468046; 403619
GT21 (1): 293318
GT22 (4): 459971; 437403; 465027; 72851
GT24 (1): 477809
GT32 (5): 392594; 408252; 467350; 460129; 497625
GT33 (1): 430383
GT34 (4): 472824; 417363; 463380; 176185
GT35 (1): 40153
GT39 (3): 472663; 463784; 396457
GT41 (1): 480080
GT48 (1): 477149
GT50 (1): 393225
GT57 (2): 483114; 417057
GT58 (1): 465233
GT59 (1): 527590
GT62 (3): 445635; 470654; 405920
GT66 (1): 416592
GT69 (3): 471894; 467719; 501736
GT71 (2): 517101; 471850
GT76 (1): 398633
GT90 (3): 463340; 501728; 404067
GTnc (9): 412009; 440122; 521279; 410104; 519286; 395027; 410689; 400205; 436277
PL1 (2): 442698; 412274
PL3 (1): 398860
CE1 (4): 475747; 409498; 472413; 491977
CE2 (1): 472061
CE3 (3): 373074; 396695; 428534
CE4 (2): 142484; 482068
CE5 (3): 478700; 399303; 424149
CE5+CBM1 (1): 491161
CE8 (1): 496371
CE9 (2): 402645; 469148
CE12 (1): 477419
CE15 (2): 397317; 408686
CE16 (3): 398664; 456192; 478324
AA1 (4): 495009; 522240; 528751; 461304
AA2 (5): 399769; 473390; 493866; 521030; 446802
AA3 (14): 463593; 442058; 285376; 469260; 495948; 145801; 470977; 479408; 473677; 496440; 467001; 465344; 478758; 457324
AA5 (1): 516588
AA6 (1): 464433
AA7 (2): 402806; 410592
AA8 (3): 473450; 449004; 490145
AA8+AA12 (2): 265769; 481543
AA8+AA3 (1): 428071
AA9 (23): 495773; 469245; 403683; 466265; 443105; 469929; 249845; 407377; 471496; 455500; 393685; 471495; 480576; 491300; 480631; 397377; 152167; 445014; 454136; 475488; 466041; 474023; 410271
AA9+CBM1 (4): 49829; 397369; 480767; 413489
AA11 (4): 402231; 411027; 467847; 324003
AA12 (2): 394219; 469582
AA13+CBM20 (1): 471863
AA16 (1): 447228
AAnc (1): 292333
CBM1 (1): 197828
CBM1+GH10 (1): 159548
CBM18 (5): 374170; 236268; 377810; 392302; 372877
CBM18+CBM18 (3): 410605; 229512; 476515
CBM18+CBM18+CBM18 (10): 414068; 102104; 529108; 526852; 451138; 493318; 458158; 403901; 266524; 403850
CBM18+CBM18+CBM18+CBM18+AA5 (1): 423097
CBM18+CBM18+CBM18+CBM18+CBM18+CBM18+CBM18+CBM18+CBM18+CBM18 (1): 512245
CBM18+CBM18+GH18 (3): 331262; 412820; 455239
CBM18+CE4 (1): 407220
CBM18+CE4+CBM18+CBM18 (1): 467099
CBM18+GH16 (1): 400584
CBM18+GH18 (1): 409864
CBM21 (1): 455455
CBM32+CBM32+AA5 (1): 480927
CBM35+GH26 (1): 404727
CBM48 (1): 476325
CBM48+GH13 (1): 470441
CBM50 (3): 476027; 414283; 471977
CBM50+CBM18+GH18+CBM24 (1): 510545
CBM50+CBM50+CBM18+GH18 (1): 437640
CBM50+CBM50+CBM50 (1): 409922
CBM50+CBM50+CBM50+CBM50 (2): 437646; 434414
CBM87+CE18 (1): 394677
CBMnc (2): 408735; 411741

This is Sporormia fimetaria v1 (Spofi1).